Predicted complex CRYZL1-FERRY3-GATD1-IL6R and others
Organism: Homo sapiens
Complex Portal accession: CPX-20043

Components:
- CRYZL1 (Ferry endosomal RAB5 effector complex subunit 4, UniProt O95825)
- IL6R (Interleukin-6 receptor subunit alpha, UniProt P08887)
- PPP1R21 (Protein phosphatase 1 regulatory subunit 21, UniProt Q6ZMI0)
- GATD1 (Glutamine amidotransferase-like class 1 domain-containing protein 1, UniProt Q8NB37)
- TCP10L (T-complex protein 10A homolog 1, UniProt Q8TDR4)
- TBCK (TBC domain-containing protein kinase-like protein, UniProt Q8TEA7)
- FERRY3 (Ferry endosomal RAB5 effector complex subunit 3, UniProt Q9NQ89)

hu.MAP: huMAP3_00805.1
Evidence: machine learning method evidence used in automatic assertion (ECO:0008004)